cyanide detoxification I

Organism: Capsella grandiflora
Source: CgrandifloraCyc enzyme list, placed on PMN pathways by enzyme name (computationally predicted pathway/genome database)

Identifier: ASPSYNII-PWY
Synonyms: asparagine biosynthesis II; β-cyanoalanine biosynthesis; cyanide detoxification
Pathway class: Degradation/Utilization/Assimilation - Other; L-asparagine Biosynthesis; Cyanide Detoxification
Linked pathways: hydrogen cyanide -> cyanide degradation
Evidence in the reference record: computational, curator inference
References: PMID 16786295, 11060302, 10889265

Summary (from the reference record of this pathway):
Since the early 1960s, studies have shown that C-14 labelled hydrocyanic acid can be incorporated to asparagine in the seedlings of an array of plants, including sorghum, barley, pea, flax, and soybean [PMID 4798760]. Enzymes that catalyze the two sequential reactions, β-cyanoalanine synthase and β-cyanoalanine hydrolase have been isolated and their enzyme activities have been confirmed in Arabidopsis and other higher plants[PMID 4627358, 11060302, 1055433, 10845460, 10889265]. However the significance of this pathway in asparagine biosynthesis is still not clear. It is argued that it may only serve a role in cyanide detoxification[PMID 4627358, 11060302]. Cyanide is toxic to all living cells. It is a by-product of ethylene biosynthesis in plants (see ethylene biosynthesis I (plants)) and is detoxified to β-cyanoalanine, a non-protein amino acid. β-cyanoalanine is wide-spread in higher plants and is neurotoxic to many animals. It can serve as a plant defense molecule against predators. In many plants, β-cyanoalanine can be further metabolized to asparagine and aspartate[PMID 11060302]. In addition to be a byproduct of ethylene biosynthesis, cyanide is also released from cyanogenic plants, as a defense mechanism (see linamarin degradation).

Reaction steps:
1. L-cysteine + hydrogen cyanide => hydrogen sulfide + 3-cyano-L-alanine + H+ (EC 4.4.1.9; L-3-CYANOALANINE-SYNTHASE-RXN)
   enzyme: beta-cyanoalanine synthase, encoded by Cagra.3373s0009, Cagra.0910s0002, Cagra.2179s0003
2. H+ + 2 H2O + 3-cyano-L-alanine => ammonium + L-aspartate (EC 3.5.5.4; 3.5.5.4-RXN)
   enzyme: beta-cyano-L-alanine nitrilase, encoded by Cagra.0846s0005
3. H+ + H2O + 3-cyano-L-alanine <=> L-asparagine (EC 4.2.1.65; 3-CYANOALANINE-HYDRATASE-RXN)
   enzyme: beta-cyano-L-alanine hydratase, encoded by Cagra.0846s0005
   follows step 1

Genes (4): Cagra.3373s0009, Cagra.0910s0002, Cagra.2179s0003, Cagra.0846s0005
